EMBL GEMs Asanoa ishikariensis DSM 44718: Glucan Metabolism
Organism: Asanoa ishikariensis DSM 44718
5 reactions and 4 genes.
The model file names no subsystems; reactions are grouped by the subsystem or pathway that their identifiers have in BiGG, VMH, KEGG or MetaCyc, so a group may be only a fragment of its pathway.

- 3 H2O + Beta-1,3/1,4-glucan (Barley, n=4, Glc beta1->3,4 Glc) -> 4 D-Glucose in the cytosol. Glucan hydrolysis by beta-1,4- and beta-1,3 glucosidase, encoded by WP_090789509.1 or WP_090791194.1 or WP_090797395.1.
- 5 H2O + Beta-1,3/1,4-glucan (Barley, n=6, Glc beta1->3,4 Glc) -> 6 D-Glucose in the cytosol. Glucan hydrolysis by beta-1,4- and beta-1,3 glucosidase, encoded by WP_090789509.1 or WP_090791194.1 or WP_090797395.1.
- 249 H2O + Beta-1,3/1,4-glucan (Barley, n=1500, Glc beta1->3,4 Glc) -> 250 Beta-1,3/1,4-glucan (Barley, n=6, Glc beta1->3,4 Glc) in the extracellular space. Glucan hydrolysis by beta-1,4- and beta-1,3 glucosidase, encoded by WP_090799739.1.
- 309 H2O + Beta-1,3/1,4-glucan (Barley, n=1500, Glc beta1->3,4 Glc) -> 180 Beta-1,3/1,4-glucan (Barley, n=4, Glc beta1->3,4 Glc) + 130 Beta-1,3/1,4-glucan (Barley, n=6, Glc beta1->3,4 Glc) in the extracellular space. Glucan hydrolysis by beta-1,4- and beta-1,3 glucosidase, encoded by WP_090799739.1.
- 374 H2O + Beta-1,3/1,4-glucan (Barley, n=1500, Glc beta1->3,4 Glc) -> 375 Beta-1,3/1,4-glucan (Barley, n=4, Glc beta1->3,4 Glc) in the extracellular space. Glucan hydrolysis by beta-1,4- and beta-1,3 glucosidase, encoded by WP_090799739.1.

Genes: WP_090789509.1, WP_090791194.1, WP_090797395.1, WP_090799739.1